Organism: Oryza alta
Source: MapMan bin assignment (PLAZA 5.0)

Salvage phytyl-diphosphate (2):
GWHGAZTO004861, GWHGAZTO057197

Isochorismate synthase (2):
GWHGAZTO050980, GWHGAZTO097419

Multifunctional protein (2):
GWHGAZTO019225, GWHGAZTO070836

2-succinylbenzoate:CoA ligase (2):
GWHGAZTO046597 GWHGAZTO093457

1,4-dihydroxy-2-naphthoyl-CoA synthase (4):
GWHGAZTO014605, GWHGAZTO022713, GWHGAZTO040181, GWHGAZTO056572

1,4-dihydroxy-2-naphthoyl-CoA thioesterase (4):
GWHGAZTO032652, GWHGAZTO081693, GWHGAZTO026078, GWHGAZTO076016

1,4-dihydroxy-2-naphtoate-phytyltransferase (2):
GWHGAZTO000884, GWHGAZTO022530

2-phytyl-1,4-naphthoquinone methyltransferase (2):
GWHGAZTO080069, GWHGAZTO030391

MapMan bin: Coenzyme metabolism > phylloquinone biosynthesis
Identifier: 7.14
Parent bin: Coenzyme metabolism
Child terms with annotated genes: Coenzyme metabolism > phylloquinone biosynthesis > salvage phytyl-diphosphate biosynthesis (2); Coenzyme metabolism > phylloquinone biosynthesis > isochorismate synthase (ICS) (2); Coenzyme metabolism > phylloquinone biosynthesis > multifunctional phylloquinone biosynthesis protein (PHYLLO) (2); Coenzyme metabolism > phylloquinone biosynthesis > 2-succinylbenzoate:CoA ligase (MenE) (2); Coenzyme metabolism > phylloquinone biosynthesis > 1,4-dihydroxy-2-naphthoyl-CoA synthase (MenB/DHNS) (4); Coenzyme metabolism > phylloquinone biosynthesis > 1,4-dihydroxy-2-naphthoyl-CoA thioesterase (MenH/DHNAT) (4); Coenzyme metabolism > phylloquinone biosynthesis > 1,4-dihydroxy-2-naphtoate-phytyltransferase (MenA/ABC4) (2); Coenzyme metabolism > phylloquinone biosynthesis > 2-phytyl-1,4-naphthoquinone methyltransferase (MenG) (2)
